Riboflavin metabolism - Ketogulonicigenium robustum
KEGG pathway kro00740
Organism: Ketogulonicigenium robustum (Prokaryotes > Bacteria > Alphaproteobacteria > Ketogulonicigenium)
The steps and any description are KEGG's general ones. This genome's genes are matched to them by orthology.
Class: Metabolism > Metabolism of cofactors and vitamins

[Reactions]
6,7-Dimethyl-8-(D-ribityl)lumazine => Riboflavin. 2 6,7-Dimethyl-8-(D-ribityl)lumazine <=> Riboflavin + 5-Amino-6-(1-D-ribitylamino)uracil (R00066, EC 2.5.1.9). Catalysed by riboflavin synthase: ribE (BVG79_01389).
Riboflavin => FMN. ATP + Riboflavin <=> ADP + FMN (R00549, EC 2.7.1.26). Catalysed by riboflavin kinase / FMN adenylyltransferase: ribF (BVG79_00723).
FMN => FAD. ATP + FMN <=> Diphosphate + FAD (R00161, EC 2.7.7.2). Catalysed by riboflavin kinase / FMN adenylyltransferase: ribF.
Dimethylallyl diphosphate => Dimethylallyl phosphate. Dimethylallyl diphosphate + H2O <=> Dimethylallyl phosphate + Orthophosphate (R12896, EC 3.6.1.-). Catalysed by ADP-ribose diphosphatase: nudF (BVG79_01352).
